Methylamine degradation in Achromobacter pulmonis

Class: One-carbon metabolism. Proteins placed by automatic annotation (unreviewed entries).

Other members. Genes: mauD (C1I89_05815, A0A2N8KQW5), C1I89_05820 (A0A2N8KQX2), LMG26788_04675 (A0A6S7EFS3), mauD (LMG26788_04674, A0A6S7EH07)
